MapMan bin: Nutrient uptake > sulfur assimilation > sulfate assimilation
Species: Tripterygium wilfordii
Database: MapMan bin assignment (PLAZA 5.0)
Identifier: 25.2.1
Parent bin: Nutrient uptake > sulfur assimilation
Child terms with annotated genes: Nutrient uptake > sulfur assimilation > sulfate assimilation > ATP sulfurylase (APS) (4); Nutrient uptake > sulfur assimilation > sulfate assimilation > adenosine phosphosulfate kinase (APK) (4); Nutrient uptake > sulfur assimilation > sulfate assimilation > (phospho)adenosine phosphosulfate reductase (APR) (2); Nutrient uptake > sulfur assimilation > sulfate assimilation > Fd-dependent sulfite reductase (SIR) (2)

Nutrient uptake > sulfur assimilation > sulfate assimilation > ATP sulfurylase (APS) (4):
TWI09G1273 TWI36G0571 TWI56G0692 TWI73G0019

Nutrient uptake > sulfur assimilation > sulfate assimilation > adenosine phosphosulfate kinase (APK) (4):
- TWI14G0342
- TWI73G1078
- TWI59G1184
- TWI09G0994

Nutrient uptake > sulfur assimilation > sulfate assimilation > (phospho)adenosine phosphosulfate reductase (APR) (2):
TWI38G2173 TWI38G0801

Nutrient uptake > sulfur assimilation > sulfate assimilation > Fd-dependent sulfite reductase (SIR) (2):
TWI34G1644, TWI60G1329
